Photosynthesis > photophosphorylation > cytochrome b6/f complex > assembly > CCB cytochrome b6 maturation system (system IV)
Solanum tuberosum, MapMan bin assignment (Mercator4 v7, UniTato)

Identifier: 1.1.2.9.1
Parent bin: Photosynthesis > photophosphorylation > cytochrome b6/f complex > assembly
Child terms with annotated genes: Photosynthesis > photophosphorylation > cytochrome b6/f complex > assembly > CCB cytochrome b6 maturation system (system IV) > assembly factor *(CCB1) (1); Photosynthesis > photophosphorylation > cytochrome b6/f complex > assembly > CCB cytochrome b6 maturation system (system IV) > assembly factor *(CCB2) (1); Photosynthesis > photophosphorylation > cytochrome b6/f complex > assembly > CCB cytochrome b6 maturation system (system IV) > assembly factor *(CCB3) (1); Photosynthesis > photophosphorylation > cytochrome b6/f complex > assembly > CCB cytochrome b6 maturation system (system IV) > assembly factor *(CCB4) (1)

Photosynthesis > photophosphorylation > cytochrome b6/f complex > assembly > CCB cytochrome b6 maturation system (system IV) > assembly factor *(CCB1) (1):
- Soltu.DM.02G001130

Photosynthesis > photophosphorylation > cytochrome b6/f complex > assembly > CCB cytochrome b6 maturation system (system IV) > assembly factor *(CCB2) (1):
Soltu.DM.03G016850

Photosynthesis > photophosphorylation > cytochrome b6/f complex > assembly > CCB cytochrome b6 maturation system (system IV) > assembly factor *(CCB3) (1):
- Soltu.DM.02G001370

Photosynthesis > photophosphorylation > cytochrome b6/f complex > assembly > CCB cytochrome b6 maturation system (system IV) > assembly factor *(CCB4) (1):
Soltu.DM.04G000110
